Proximal tubule bicarbonate reclamation - Leopardus geoffroyi (Geoffroy's cat)
KEGG pathway lgf04964
Organism: Leopardus geoffroyi (Geoffroy's cat) (Eukaryotes > Animals > Mammals > Carnivora)
Genes are placed on KEGG's reference pathway by orthology. The organism may not use every step.
Class: Organismal Systems > Excretory system

Genes
MDH1 (123580851): malate dehydrogenase [K00025; EC 1.1.1.37]
GLUD1 (123576715): glutamate dehydrogenase (NAD(P)+) [K00261; EC 1.4.1.3]
GLS2 (123590318): glutaminase [K01425; EC 3.5.1.2]
GLS (123599231): glutaminase [K01425; EC 3.5.1.2]
123600722: sodium/potassium-transporting ATPase subunit gamma (FXYD domain-containing ion transport regulator 2) [K01538]
ATP1A3 (123578865): sodium/potassium-transporting ATPase subunit alpha [K01539; EC 7.2.2.13]
ATP1A4 (123586162): sodium/potassium-transporting ATPase subunit alpha [K01539; EC 7.2.2.13]
ATP1A2 (123586163): sodium/potassium-transporting ATPase subunit alpha [K01539; EC 7.2.2.13]
ATP1A1 (123598524): sodium/potassium-transporting ATPase subunit alpha [K01539; EC 7.2.2.13]
ATP1B1 (123585155): (RefSeq) sodium\/potassium-transporting ATPase subunit beta-1 [K01540]
ATP1B4 (123595066): (RefSeq) protein ATP1B4 isoform X1 [K01540]
ATP1B2 (123604342): (RefSeq) sodium\/potassium-transporting ATPase subunit beta-2 isoform X1 [K01540]
ATP1B3 (123611474): (RefSeq) sodium\/potassium-transporting ATPase subunit beta-3 [K01540]
PCK1 (123579948): phosphoenolpyruvate carboxykinase (GTP) [K01596; EC 4.1.1.32]
PCK2 (123583427): phosphoenolpyruvate carboxykinase (GTP) [K01596; EC 4.1.1.32]
AQP1 (123606655): aquaporin-1 [K09864]
SLC9A3 (123579416): solute carrier family 9 (sodium/hydrogen exchanger), member 3 [K12040]
SLC4A4 (123595889): solute carrier family 4 (sodium bicarbonate cotransporter), member 4 [K13575]
SLC25A10 (123604136): solute carrier family 25 (mitochondrial dicarboxylate transporter), member 10 [K13577]
CA2 (123585929): carbonic anhydrase 2 [K18245; EC 4.2.1.1]
CA4 (123603360): carbonic anhydrase 4 [K18246; EC 4.2.1.1]
